Valine, leucine and isoleucine degradation in Flavobacterium sp. S1
Subsystem of Flavobacterium_sp__S1_bc01__testmultiplegenomes_RAST_fbamodel_SEED_model (TheMEMOLab/SalmonMicrobialGenomeAtlas_SMGA), a genome-scale metabolic model of Flavobacterium sp. S1. It holds 18 reactions and 15 genes.
The model file names no subsystems; reactions are grouped by the subsystem or pathway that their identifiers have in BiGG, VMH, KEGG or MetaCyc, so a group may be only a fragment of its pathway.

1. Methylmalonyl CoA CoA carbonylmutase (rxn00602_c0), EC 5.4.99.2
   Succinyl-CoA => L-methylmalonyl-CoA  (cytosol_0)
   Genes: Flavobacterium_sp._S1_bc01__testmultiplegenomes.RAST.CDS.2278 or Flavobacterium_sp._S1_bc01__testmultiplegenomes.RAST.CDS.443 or Flavobacterium_sp._S1_bc01__testmultiplegenomes.RAST.CDS.2277

2. Propanoyl-CoA:carbon-dioxide ligase (ADP-forming) (rxn01355_c0), EC 6.4.1.3
   ATP + Propionyl-CoA + H2CO3 => ADP + Phosphate + H+ + D-methylmalonyl-CoA  (cytosol_0)
   Genes: Flavobacterium_sp._S1_bc01__testmultiplegenomes.RAST.CDS.393

3. (2S,3S)-3-hydroxy-2-methylbutanoyl-CoA:NAD+ oxidoreductase (rxn02933_c0), EC 1.1.1.178, 1.1.1.35
   NAD + 2-methyl-3-hydroxy-butyryl-CoA <=> NADH + H+ + 2-Methylacetoacetyl-CoA  (cytosol_0)
   Genes: Flavobacterium_sp._S1_bc01__testmultiplegenomes.RAST.CDS.2905 or Flavobacterium_sp._S1_bc01__testmultiplegenomes.RAST.CDS.2878

4. acetyl CoA propanoyl CoA 2 C acetyltransferase (rxn00676_c0), EC 2.3.1.16, 2.3.1.9
   Acetyl-CoA + Propionyl-CoA <=> CoA + 2-Methylacetoacetyl-CoA  (cytosol_0)
   Genes: Flavobacterium_sp._S1_bc01__testmultiplegenomes.RAST.CDS.3643 or Flavobacterium_sp._S1_bc01__testmultiplegenomes.RAST.CDS.279

5. 2 methylpropanoyl CoA enzyme N6 dihydrolipoyllysine S 2 methylpropanoyltransferase (rxn01925_c0), EC 2.3.1.168
   Dihydrolipoamide + Isobutyryl-CoA <=> CoA + S-(2-Methylpropionyl)-dihydrolipoamide  (cytosol_0)
   Genes: Flavobacterium_sp._S1_bc01__testmultiplegenomes.RAST.CDS.2445

6. rxn07431 (rxn07431_c0), EC 1.2.4.4
   Lipoamide + 2-Methyl-1-hydroxypropyl-TPP <=> TPP + S-(2-Methylpropionyl)-dihydrolipoamide  (cytosol_0)
   Genes: Flavobacterium_sp._S1_bc01__testmultiplegenomes.RAST.CDS.3197 and Flavobacterium_sp._S1_bc01__testmultiplegenomes.RAST.CDS.3197

7. rxn07434 (rxn07434_c0), EC 1.2.4.4
   TPP + H+ + 3MOP => CO2 + 2-Methyl-1-hydroxybutyl-TPP  (cytosol_0)
   Genes: Flavobacterium_sp._S1_bc01__testmultiplegenomes.RAST.CDS.3197 and Flavobacterium_sp._S1_bc01__testmultiplegenomes.RAST.CDS.3197

8. rxn07430 (rxn07430_c0), EC 1.2.4.4
   TPP + H+ + 3-Methyl-2-oxobutanoate => CO2 + 2-Methyl-1-hydroxypropyl-TPP  (cytosol_0)
   Genes: Flavobacterium_sp._S1_bc01__testmultiplegenomes.RAST.CDS.3197 and Flavobacterium_sp._S1_bc01__testmultiplegenomes.RAST.CDS.3197

9. rxn07432 (rxn07432_c0), EC 1.2.4.4
   TPP + H+ + 4MOP => CO2 + 3-Methyl-1-hydroxybutyl-TPP  (cytosol_0)
   Genes: Flavobacterium_sp._S1_bc01__testmultiplegenomes.RAST.CDS.3197 and Flavobacterium_sp._S1_bc01__testmultiplegenomes.RAST.CDS.3197

10. S 3 Hydroxy 3 methylglutaryl CoA hydro lyase trans 3 methylglutaconyl CoA forming (rxn01504_c0), EC 4.2.1.18
   HMG-CoA <=> H2O + 3-Methylglutaconyl-CoA  (cytosol_0)
   Genes: Flavobacterium_sp._S1_bc01__testmultiplegenomes.RAST.CDS.1756

11. L-Isoleucine:2-oxoglutarate aminotransferase (rxn01575_c0), EC 2.6.1.42
   2-Oxoglutarate + L-Isoleucine <=> L-Glutamate + 3MOP  (cytosol_0)
   Genes: Flavobacterium_sp._S1_bc01__testmultiplegenomes.RAST.CDS.295

12. L-Valine:2-oxoglutarate aminotransferase (rxn00903_c0), EC 2.6.1.42, 2.6.1.6
   2-Oxoglutarate + L-Valine <=> L-Glutamate + 3-Methyl-2-oxobutanoate  (cytosol_0)
   Genes: Flavobacterium_sp._S1_bc01__testmultiplegenomes.RAST.CDS.295

13. L-Leucine:2-oxoglutarate aminotransferase (rxn00806_c0), EC 2.6.1.42, 2.6.1.6, 2.6.1.67
   2-Oxoglutarate + L-Leucine <=> L-Glutamate + 4MOP  (cytosol_0)
   Genes: Flavobacterium_sp._S1_bc01__testmultiplegenomes.RAST.CDS.295

14. L-leucine:NAD+ oxidoreductase(deaminating) (rxn00804_c0), EC 1.4.1.9
   H2O + NAD + L-Leucine <=> NADH + NH3 + H+ + 4MOP  (cytosol_0)
   Genes: Flavobacterium_sp._S1_bc01__testmultiplegenomes.RAST.CDS.346

15. L-Valine:NAD+ oxidoreductase(deaminating) (rxn01045_c0), EC 1.4.1.-, 1.4.1.23, 1.4.1.9
   H2O + NAD + L-Valine <=> NADH + NH3 + H+ + 3-Methyl-2-oxobutanoate  (cytosol_0)
   Genes: Flavobacterium_sp._S1_bc01__testmultiplegenomes.RAST.CDS.346

16. (S)-3-Hydroxyisobutyryl-CoA hydro-lyase (rxn02949_c0), EC 4.2.1.17
   H2O + Methacrylyl-CoA <=> (S)-3-Hydroxyisobutyryl-CoA  (cytosol_0)
   Genes: Flavobacterium_sp._S1_bc01__testmultiplegenomes.RAST.CDS.1422

17. (2S,3S)-3-Hydroxy-2-methylbutanoyl-CoA hydro-liase (rxn02934_c0), EC 4.2.1.17
   2-methyl-3-hydroxy-butyryl-CoA <=> H2O + Tiglyl-CoA  (cytosol_0)
   Genes: Flavobacterium_sp._S1_bc01__testmultiplegenomes.RAST.CDS.1422

18. 3-Methylcrotonoyl-CoA:carbon-dioxide ligase (ADP-forming) (rxn02889_c0), EC 6.4.1.4
   ATP + H2CO3 + Dimethylacryloyl-CoA => ADP + Phosphate + H+ + 3-Methylglutaconyl-CoA  (cytosol_0)
   Genes: Flavobacterium_sp._S1_bc01__testmultiplegenomes.RAST.CDS.2684